A KEGG organism pathway
Organism: Bacillus vallismortis (Prokaryotes > Bacteria > Bacilli > Bacillus)
The steps and any description are KEGG's general ones. This genome's genes are matched to them by orthology.

Genes
- B9C48_18810: molecular chaperone HtpG [K04079]
- B9C48_03905: spore coat protein [K13993]
- B9C48_09690: hypothetical protein [K13993]
- B9C48_09815: spore gernimation protein GerT [K13993]

The pathway described above: Protein processing in endoplasmic reticulum - Bacillus vallismortis
KEGG pathway bvm04141
Class: Genetic Information Processing > Folding, sorting and degradation

The endoplasmic reticulum (ER) is a subcellular organelle where proteins are folded with the help of lumenal chaperones. Newly synthesized peptides enter the ER via the sec61 pore and are glycosylated. Correctly folded proteins are packaged into transport vesicles that shuttle them to the Golgi complex. Misfolded proteins are retained within the ER lumen in complex with molecular chaperones. Proteins that are terminally misfolded bind to BiP and are directed toward degradation through the proteasome in a process called ER-associated degradation (ERAD). Accumulation of misfolded proteins in the ER causes ER stress and activates a signaling pathway called the unfolded protein response (UPR). In certain severe situations, however, the protective mechanisms activated by the UPR are not sufficient to restore normal ER function and cells die by apoptosis.
